# Nitrotoluene degradation - Klebsiella grimontii
KEGG pathway kgr00633
Organism: Klebsiella grimontii (Prokaryotes > Bacteria > Enterobacteria > Klebsiella)
Genes are placed on KEGG's reference pathway by orthology. The organism may not use every step.
Class: Metabolism > Xenobiotics biodegradation and metabolism

Reactions
Trinitrotoluene => 4-Hydroxylamino-2,6-dinitrotoluene. Trinitrotoluene + 2 NADPH + 2 H+ <=> 4-Hydroxylamino-2,6-dinitrotoluene + 2 NADP+ + H2O (R08014, EC 1.-.-.-). Catalysed by nitroreductase: nfsA (JJJ10_18775); nitroreductase / dihydropteridine reductase: nfsB (JJJ10_20570); N-ethylmaleimide reductase: JJJ10_04260, JJJ10_12580.
Trinitrotoluene => 4-Hydroxylamino-2,6-dinitrotoluene. Trinitrotoluene + 2 NADH + 2 H+ <=> 4-Hydroxylamino-2,6-dinitrotoluene + 2 NAD+ + H2O (R08017, EC 1.-.-.-). Catalysed by nitroreductase: nfsA; nitroreductase / dihydropteridine reductase: nfsB; N-ethylmaleimide reductase: JJJ10_04260, JJJ10_12580.
Trinitrotoluene => 2-Hydroxylamino-4,6-dinitrotoluene. Trinitrotoluene + 2 NADH + 2 H+ <=> 2-Hydroxylamino-4,6-dinitrotoluene + 2 NAD+ + H2O (R08042, EC 1.-.-.-). Catalysed by nitroreductase: nfsA; nitroreductase / dihydropteridine reductase: nfsB; N-ethylmaleimide reductase: JJJ10_04260, JJJ10_12580.
